Pathway: Carbon fixation in photosynthetic organisms - Xanthomonas bundabergensis
KEGG pathway xbn00710
Organism: Xanthomonas bundabergensis (Prokaryotes > Bacteria > other Gammaproteobacteria > Xanthomonas)
Genes are placed on KEGG's reference pathway by orthology. The organism may not use every step.
Only part of this genome's gene assignments is listed here.
Class: Metabolism > Energy metabolism

[Reductive pentose phosphate cycle (Calvin cycle) (module M00165, partly present)]
1. CO2 + D-Ribulose 1,5-bisphosphate => 3-Phospho-D-glycerate. Reaction R00024.
2. 3-Phospho-D-glycerate => 3-Phospho-D-glyceroyl phosphate. Reaction R01512.
3. 3-Phospho-D-glyceroyl phosphate => D-Glyceraldehyde 3-phosphate. D-Glyceraldehyde 3-phosphate + Orthophosphate + NAD+ <=> 3-Phospho-D-glyceroyl phosphate + NADH + H+ (R01061, EC 1.2.1.12). Catalysed by glyceraldehyde 3-phosphate dehydrogenase (phosphorylating): gap (AB3X10_05300).
4. D-Glyceraldehyde 3-phosphate <=> Glycerone phosphate (R01015, EC 5.3.1.1). Catalysed by triosephosphate isomerase (TIM): tpiA (AB3X10_14765).
5. D-Glyceraldehyde 3-phosphate + Glycerone phosphate => D-Fructose 1,6-bisphosphate. D-Fructose 1,6-bisphosphate <=> Glycerone phosphate + D-Glyceraldehyde 3-phosphate (R01068, EC 4.1.2.13). Catalysed by fructose-bisphosphate aldolase, class I: AB3X10_05375.
6. D-Fructose 1,6-bisphosphate => D-Fructose 6-phosphate. Reaction R00762.
7. D-Fructose 6-phosphate + D-Glyceraldehyde 3-phosphate <=> D-Erythrose 4-phosphate + D-Xylulose 5-phosphate (R01067, EC 2.2.1.1). Catalysed by transketolase: tkt (AB3X10_05155).
8. D-Erythrose 4-phosphate + Glycerone phosphate => Sedoheptulose 1,7-bisphosphate. Sedoheptulose 1,7-bisphosphate <=> Glycerone phosphate + D-Erythrose 4-phosphate (R01829, EC 4.1.2.13). Catalysed by fructose-bisphosphate aldolase, class I: AB3X10_05375.
9. From the product of step 7: D-Erythrose 4-phosphate + D-Fructose 6-phosphate => Sedoheptulose 7-phosphate + D-Glyceraldehyde 3-phosphate. Sedoheptulose 7-phosphate + D-Glyceraldehyde 3-phosphate <=> D-Erythrose 4-phosphate + D-Fructose 6-phosphate (R08575, EC 2.2.1.2). Catalysed by transaldolase: tal (AB3X10_18040).
10. From the product of step 8: Sedoheptulose 1,7-bisphosphate => Sedoheptulose 7-phosphate. Reaction R01845.
11. Sedoheptulose 7-phosphate + D-Glyceraldehyde 3-phosphate <=> D-Ribose 5-phosphate + D-Xylulose 5-phosphate (R01641, EC 2.2.1.1). Catalysed by transketolase: tkt.
12. D-Ribose 5-phosphate <=> D-Ribulose 5-phosphate (R01056, EC 5.3.1.6). Catalysed by ribose 5-phosphate isomerase A: rpiA (AB3X10_04895).
13. From the product of step 11: D-Xylulose 5-phosphate => D-Ribulose 5-phosphate. D-Ribulose 5-phosphate <=> D-Xylulose 5-phosphate (R01529, EC 5.1.3.1). Catalysed by ribulose-phosphate 3-epimerase: rpe (AB3X10_20835).
14. D-Ribulose 5-phosphate => D-Ribulose 1,5-bisphosphate. Reaction R01523.

[Further reactions]
  Phosphoenolpyruvate => Oxaloacetate. Orthophosphate + Oxaloacetate <=> H2O + Phosphoenolpyruvate + CO2 (R00345, EC 4.1.1.31). Catalysed by phosphoenolpyruvate carboxylase: ppc (AB3X10_18430).
